A KEGG organism pathway
Organism: Poecilia formosa (Amazon molly) (Eukaryotes > Animals > Fishes > other Teleostei)
Derived from the reference map by orthology, which does not show that the pathway is active here.

Interactions and regulation (reference wiring, genes placed by orthology)
Key: -> activation, -| inhibition, => induced expression, =| repressed expression, --- binding, -+- dissociation, ..> indirect effect, -/- lost interaction, ... state change.
rspo1 group (rspo1, rspo4, rspo2, 103136649 [RSPO3]) is linked to lgr4 group (lgr4, lgr6, 103139405 [LGR4], 103154272 [LGR5]) (relation type not given)
rspo1 group -| rnf43; znrf3
znrf3 -| fzd3a group (fzd3a, fzd4, fzd5, fzd8a, fzd6, fzd1, fzd9b, fzd10, 103142837 [FZD3], 103137963 [FZD5_8], 103131291 [FZD1_7], 103141502 [FZD1_7])
rnf43 -| fzd3a group
porcn/103154223 [PORCN] -> wnt2ba group (wnt2ba, wnt2, wnt3a, wnt3, wnt4b, wnt4, wnt5b, wnt5a, wnt6b, wnt7bb, wnt7ab, wnt7aa, wnt7ba, wnt8b, wnt9a, wnt9b, wnt10b, wnt10a, wnt16, wnt1, 103149606 [WNT2], 103132073 [WNT8], 103132077 [WNT8], 103142118 [WNT11], 103142122 [WNT11])
wnt2ba group -> fzd3a group; lrp6/lrp5
lrp6/lrp5 --- fzd3a group
dand5 -| wnt2ba group
notum2/notum1a/notum1b -| wnt2ba group
sfrp1a group (sfrp1a, sfrp2l, sfrp2, frzb, sfrp5) -| wnt2ba group; fzd3a group
prkacba group (prkacba, prkacaa, prkaca, 103130850 [PKA], 103135793 [PKA]) --- psen1
prkacba group -| gsk3ba
prkacba group phosphorylates ctnnb1/103135024 [CTNNB1]
gsk3ba --- 103131173 [FRAT2]
gsk3ba -| ctnnb1/103135024 [CTNNB1] (phosphorylation)
ctnnb1/103135024 [CTNNB1] -> tcf7 group (tcf7, tcf7l1b, tcf7l2, lef1, 103153233 [TCF7L1])
tcf7 group => mych group (mych, 103149787 [MYC], 103149788 [MYC], 103156129 [MYC]); jun/june; ccnd1/ccnd2a/ccnd3; ppardb
psen1 -> ctnnb1/103135024 [CTNNB1]
csnk1a1 --- axin1/103136433 [AXIN1]/103132988 [AXIN2]; ctnnb1/103135024 [CTNNB1]
axin1/103136433 [AXIN1]/103132988 [AXIN2] --- csnk1e/103143618 [CSNK1E]; gsk3ba; apc/apc2; ctnnb1/103135024 [CTNNB1]
apc/apc2 --- ctnnb1/103135024 [CTNNB1]
lzts2a/lzts2 -| ctnnb1/103135024 [CTNNB1]
map3k7/103138778 [MAP3K7] phosphorylates nlk1/nlk2
nlk1/nlk2 -| tcf7 group (phosphorylation)
sirt1 -| ctnnb1/103135024 [CTNNB1]
chd8 -| ctnnb1/103135024 [CTNNB1]
ruvbl1 --- tcf7 group; ctnnb1/103135024 [CTNNB1]
crebbpa group (crebbpa, crebbpb, ep300a, ep300b) --- tcf7 group
sost -| lrp6/lrp5
bambia -> lrp6/lrp5; fzd3a group (binding/association)
103146327 [APCDD1] -| wnt2ba group; lrp6/lrp5
tp53 ..> siah1
siah1 --- cacybp; ctnnb1/103135024 [CTNNB1]
cacybp --- skp1
skp1 --- tbl1xr1a/103134225 [TBL1]/103140068 [TBL1]
tbl1xr1a/103134225 [TBL1]/103140068 [TBL1] --- apc/apc2
tbl1xr1a/103134225 [TBL1]/103140068 [TBL1] ubiquitinates ctnnb1/103135024 [CTNNB1]
apc/apc2 --- skp1
fbxw11 ubiquitinates ctnnb1/103135024 [CTNNB1]
fbxw11 --- skp1
skp1 --- cul1
cul1 --- rbx1
ctnnbip1 -| ctnnb1/103135024 [CTNNB1]
sox17 -| tcf7 group
ctbp2a group (ctbp2a, ctbp1l, ctbp1, 103150461 [CTBP]) -| tcf7 group
tle2b -| tcf7 group
ctnnd2/ctnnd2b -| tcf7 group
103134577 [RHOA] group (103134577 [RHOA], 103138302 [RHOA], 103149604 [RHOA], 103149647 [RHOA], 103154003 [RHOA], 103154017 [RHOA], 103154239 [RHOA]) ..> mapk8a group (mapk8a, mapk9, mapk10, mapk8b)
103134577 [RHOA] group -+- daam1b/daam1/daam2
103134577 [RHOA] group -> rock2a/103134220 [ROCK2]/103155428 [ROCK2]
103142118 [WNT11]/103142122 [WNT11] -> fzd3a group
fzd3a group --- gpc4; ror1; ryk
rac2/rac3b -> mapk8a group
wnt5b/wnt5a -> fzd3a group
fzd3a group ..> plcb4b group (plcb4b, plcb2, plcb1, plcb3)
plcb4b group is linked to camk2b1 group (camk2b1, camk2g2, camk2d2, camk2a, camk2b2, 103129281 [CAMK2], 103129593 [CAMK2], 103145144 [CAMK2]), ppp3ca group (ppp3ca, ppp3ccb, ppp3cca, ppp3r1a, 103133104 [PPP3C], 103139942 [PPP3C], 103132365 [PPP3R]) and prkcab group (prkcab, prkcaa, prkcbb, prkcg, 103129836 [PRKCB]) via Calcium cation
ppp3ca group dephosphorylates nfatc2b group (nfatc2b, nfatc2a, nfatc3a, nfatc4, 103130011 [NFATC1], 103144237 [NFATC1], 103150565 [NFATC1])

Genes
porcn (103139050): protein-serine O-palmitoleoyltransferase porcupine [K00181; EC 2.3.1.250]
103154223: protein-serine O-palmitoleoyltransferase porcupine-like isoform X1 [K00181; EC 2.3.1.250]
wnt2ba (103135456): protein Wnt-2b [K00182]
wnt2 (103149396): protein Wnt-2 isoform X1 [K00182]
103149606: protein Wnt-2b-A [K00182]
wnt3a (103135755): protein Wnt-3a [K00312]
wnt3 (103151969): proto-oncogene Wnt-3 [K00312]
wnt4b (103136750): protein Wnt-4-like isoform X1 [K00408]
wnt4 (103144090): protein Wnt-4 [K00408]
wnt5b (103146512): protein Wnt-5b isoform X2 [K00444]
wnt5a (103149657): protein Wnt-5a isoform X1 [K00444]
wnt6b (103145323): protein Wnt-6 [K00445]
wnt7bb (103134488): protein Wnt-7b isoform X2 [K00572]
wnt7ab (103145089): protein Wnt-7a [K00572]
wnt7aa (103152738): protein Wnt-7a-like [K00572]
wnt7ba (103156211): protein Wnt-7b isoform X1 [K00572]
103132073: protein Wnt-8a-like [K00714]
103132077: protein Wnt-8a-like [K00714]
wnt8b (103133484): protein Wnt-8b [K00714]
wnt9a (103135754): protein Wnt-9a [K01064]
wnt9b (103142237): protein Wnt-9b [K01064]
wnt10b (103141123): protein Wnt-10b isoform X1 [K01357]
wnt10a (103145324): protein Wnt-10a [K01357]
103142118: protein Wnt-11-like [K01384]
103142122: protein Wnt-11-like [K01384]
wnt16 (103131784): protein Wnt-16 [K01558]
dand5 (103137801): cerberus 1 [K01645]
apc (103130351): adenomatous polyposis coli homolog [K02085]
apc2 (103153769): adenomatous polyposis coli protein 2 isoform X2 [K02085]
103135024: catenin beta 1 [K02105]
ctnnb1 (103137683): catenin beta 1 [K02105]
103136433: axin-1-like isoform X1 [K02157]
axin1 (103143797): axin-1 isoform X1 [K02157]
sfrp1a (103152812): secreted frizzled-related protein 1 [K02166]
sfrp2l (103146276): secreted frizzled-related protein 2 [K02176]
sfrp2 (103156487): secreted frizzled-related protein 2 [K02176]
sfrp5 (103147701): secreted frizzled-related protein 5 [K02222]
103142837: frizzled-3-like isoform X1 [K02329]
fzd3a (103148832): frizzled-3 isoform X2 [K02329]
fzd4 (103146259): frizzled-4 [K02354]
fzd5 (103134787): frizzled-5 [K02375]
103137963: frizzled-8-like [K02375]
fzd8a (103143371): frizzled-8-like [K02375]
fzd6 (103149254): frizzled-6 [K02376]
103131291: frizzled-7-A-like [K02432]
fzd1 (103136944): frizzled-1-like [K02432]
103141502: frizzled-7-A-like [K02432]
tcf7 (103155760): transcription factor 7 isoform X6 [K02620]
prkcab (103141622): protein kinase C alpha type isoform X1 [K02677; EC 2.7.11.13]
prkcaa (103148441): protein kinase C alpha type isoform X4 [K02677; EC 2.7.11.13]
fzd9b (103146302): frizzled-9 [K02842]
fzd10 (103148382): frizzled-10 [K02842]
lrp6 (103129556): low density lipoprotein receptor-related protein 5/6 [K03068]
lrp5 (103130173): low density lipoprotein receptor-related protein 5/6 [K03068]
gsk3ba (103129498): glycogen synthase kinase-3 beta isoform X2 [K03083; EC 2.7.11.26]
skp1 (103155759): S-phase kinase-associated protein 1 [K03094]
103131173: GSK-3-binding protein-like [K03096]
csnk2a2b (103142503): casein kinase II subunit alpha' [K03097; EC 2.7.11.1]
103143085: casein kinase II subunit alpha-like [K03097; EC 2.7.11.1]
103143086: casein kinase II subunit alpha [K03097; EC 2.7.11.1]
103152715: casein kinase II subunit alpha isoform X1 [K03097; EC 2.7.11.1]
103155213: casein kinase II subunit alpha'-like [K03097; EC 2.7.11.1]
103143079: casein kinase II subunit beta-like [K03115]
csnk2b (103154558): casein kinase II subunit beta [K03115]
wnt1 (103141122): proto-oncogene Wnt-1 [K03209]
nkd1 (103138072): protein naked cuticle homolog 1 isoform X1 [K03213]
nkd2b (103152261): protein naked cuticle homolog 2 isoform X1 [K03213]
cxxc4 (103148477): CXXC-type zinc finger protein 4 [K03344]
103148507: CXXC-type zinc finger protein 4-like [K03344]
103149116: CXXC-type zinc finger protein 5-like [K03344]
senp2 (103155172): sentrin-specific protease 2-like [K03345; EC 3.4.22.68]
cul1 (103131052): cullin-1 [K03347]
fbxw11 (103129921): F-box\/WD repeat-containing protein 11 isoform X2 [K03362]
rbx1 (103153424): E3 ubiquitin-protein ligase RBX1 [K03868; EC 2.3.2.32]
103154272: leucine-rich repeat-containing G-protein coupled receptor 5A [K04308]
lgr4 (103139316): leucine-rich repeat-containing G-protein coupled receptor 4 [K04309]
103139405: leucine-rich repeat-containing G-protein coupled receptor 4-like isoform X1 [K04309]
prkacba (103130823): cAMP-dependent protein kinase catalytic subunit alpha-like isoform X1 [K04345; EC 2.7.11.11]
103130850: cAMP-dependent protein kinase catalytic subunit alpha-like [K04345; EC 2.7.11.11]
103135793: cAMP-dependent protein kinase catalytic subunit beta-like isoform X3 [K04345; EC 2.7.11.11]
prkacaa (103151985): cAMP-dependent protein kinase catalytic subunit alpha isoform X1 [K04345; EC 2.7.11.11]
prkaca (103154167): cAMP-dependent protein kinase catalytic subunit alpha [K04345; EC 2.7.11.11]
103133104: serine/threonine-protein phosphatase 2B catalytic subunit beta isoform-like [K04348; EC 3.1.3.16]
103139942: serine/threonine-protein phosphatase 2B catalytic subunit beta isoform-like [K04348; EC 3.1.3.16]
ppp3ca (103141326): serine/threonine-protein phosphatase 2B catalytic subunit alpha isoform-like isoform X1 [K04348; EC 3.1.3.16]
ppp3ca (103143385): serine/threonine-protein phosphatase 2B catalytic subunit alpha isoform isoform X1 [K04348; EC 3.1.3.16]
ppp3ccb (103152309): serine/threonine-protein phosphatase 2B catalytic subunit gamma isoform-like isoform X1 [K04348; EC 3.1.3.16]
ppp3cca (103152808): serine/threonine-protein phosphatase 2B catalytic subunit gamma isoform-like isoform X3 [K04348; EC 3.1.3.16]
103149787: transcriptional regulator Myc-like [K04377]
103149788: transcriptional regulator Myc-like [K04377]
103156129: transcriptional regulator Myc-B-like [K04377]
mych (103156957): transcriptional regulator Myc-like [K04377]
103132988: axin-2-like isoform X1 [K04385]
103138778: mitogen-activated protein kinase kinase kinase 7-like isoform X1 [K04427; EC 2.7.11.25]
map3k7 (103150840): mitogen-activated protein kinase kinase kinase 7 isoform X1 [K04427; EC 2.7.11.25]
mapk8a (103134016): mitogen-activated protein kinase 8-like isoform X1 [K04440; EC 2.7.11.24]
mapk9 (103135541): mitogen-activated protein kinase 9 isoform X2 [K04440; EC 2.7.11.24]
mapk10 (103142718): mitogen-activated protein kinase 10 isoform X1 [K04440; EC 2.7.11.24]
mapk8b (103143577): mitogen-activated protein kinase 8 isoform X2 [K04440; EC 2.7.11.24]
103130011: nuclear factor of activated T-cells, cytoplasmic 1-like isoform X2 [K04446]
103144237: nuclear factor of activated T-cells, cytoplasmic 1-like isoform X1 [K04446]
103150565: nuclear factor of activated T-cells, cytoplasmic 1-like [K04446]
jun (103137045): transcription factor AP-1-like [K04448]
jun (103140033): transcription factor AP-1 [K04448]
june (103153938): transcription factor jun-D-like [K04448]
tp53 (103137501): cellular tumor antigen p53 [K04451]
nlk1 (103132031): serine/threonine-protein kinase NLK2-like [K04468; EC 2.7.11.24]
nlk2 (103152788): serine/threonine-protein kinase NLK isoform X1 [K04468; EC 2.7.11.24]
tcf7l1b (103146213): transcription factor 7-like 1-A isoform X1 [K04490]
103153233: transcription factor 7-like 1-A [K04490]
tcf7l2 (103142270): transcription factor 7-like 2 isoform X1 [K04491]
lef1 (103143923): lymphoid enhancer-binding factor 1 [K04492]
ctnnbip1 (103155590): beta-catenin-interacting protein 1 (inhibitor of beta-catenin and Tcf-4) [K04493]
chd8 (103138397): chromodomain helicase DNA binding protein 8 [K04494; EC 5.6.2.-]
sox17 (103149795): transcription factor SOX-17 [K04495]
ctbp2a (103133568): ataxin-2 homolog isoform X1 [K04496; EC 1.1.1.428]
ctbp1l (103135552): C-terminal-binding protein 1-like isoform X1 [K04496; EC 1.1.1.428]
103150461: uncharacterized protein LOC103150461 isoform X1 [K04496; EC 1.1.1.428]
ctbp1 (103155983): C-terminal-binding protein 1 isoform X1 [K04496; EC 1.1.1.428]
tle2b (103142606): transducin-like enhancer protein 4 isoform X1 [K04497]
crebbpa (103131032): CREB-binding protein-like isoform X1 [K04498; EC 2.3.1.48]
crebbpb (103141005): CREB-binding protein-like isoform X5 [K04498; EC 2.3.1.48]
ep300a (103143377): histone acetyltransferase p300-like [K04498; EC 2.3.1.48]
ep300b (103153459): histone acetyltransferase p300-like [K04498; EC 2.3.1.48]
ruvbl1 (103143219): ruvB-like 1 [K04499; EC 5.6.2.4]
ccnd1 (103150949): G1/S-specific cyclin-D1 [K04503]
ppardb (103141189): peroxisome proliferator-activated receptor delta [K04504]
psen1 (103150041): presenilin 1 [K04505; EC 3.4.23.-]
siah1 (103148660): E3 ubiquitin-protein ligase SIAH1 isoform X2 [K04506; EC 2.3.2.27]
cacybp (103148308): calcyclin binding protein [K04507]
103134225: transducin (beta)-like 1 [K04508]
tbl1xr1a (103139815): transducin (beta)-like 1 [K04508]
103140068: transducin (beta)-like 1 [K04508]
103134210: vang-like protein 1 isoform X1 [K04510]
daam1b (103138613): dishevelled associated activator of morphogenesis [K04512]
daam1 (103138780): dishevelled associated activator of morphogenesis [K04512]
daam2 (103153971): dishevelled associated activator of morphogenesis [K04512]
103134577: rho-related GTP-binding protein RhoC-like [K04513]
103138302: transforming protein RhoA [K04513]
103149604: rho-related GTP-binding protein RhoA-D isoform X2 [K04513]
103149647: rho-related GTP-binding protein RhoA-A-like [K04513]
103154003: rho-related GTP-binding protein RhoA-B-like [K04513]
103154017: rho-related GTP-binding protein RhoA-B-like [K04513]
103154239: rho-related GTP-binding protein RhoA-C isoform X1 [K04513]
103129281: calcium/calmodulin-dependent protein kinase type II delta 1 chain-like isoform X1 [K04515; EC 2.7.11.17]
103129593: calcium/calmodulin-dependent protein kinase type II subunit delta isoform X1 [K04515; EC 2.7.11.17]
camk2b1 (103134902): calcium/calmodulin-dependent protein kinase type II subunit beta isoform X20 [K04515; EC 2.7.11.17]
camk2g2 (103137428): calcium/calmodulin-dependent protein kinase type II subunit gamma isoform X1 [K04515; EC 2.7.11.17]
camk2d2 (103137807): calcium/calmodulin-dependent protein kinase type II delta 2 chain [K04515; EC 2.7.11.17]
camk2a (103141082): calcium/calmodulin-dependent protein kinase type II subunit alpha [K04515; EC 2.7.11.17]
103145144: calcium/calmodulin-dependent protein kinase type II subunit gamma-like isoform X5 [K04515; EC 2.7.11.17]
camk2b2 (103151746): calcium/calmodulin-dependent protein kinase type II subunit beta isoform X1 [K04515; EC 2.7.11.17]
celsr1a (103155942): cadherin EGF LAG seven-pass G-type receptor 1 isoform X6 [K04600]
celsr2 (103129833): cadherin EGF LAG seven-pass G-type receptor 2 isoform X3 [K04601]
celsr3 (103155664): cadherin EGF LAG seven-pass G-type receptor 3 isoform X2 [K04602]
ror1 (103137222): inactive tyrosine-protein kinase transmembrane receptor ROR1 [K05122; EC 2.7.10.1]
ryk (103151369): tyrosine-protein kinase RYK isoform X1 [K05128; EC 2.7.10.1]
plcb4b (103133023): 1-phosphatidylinositol 4,5-bisphosphate phosphodiesterase beta-4 isoform X1 [K05858; EC 3.1.4.11]
plcb2 (103136082): 1-phosphatidylinositol 4,5-bisphosphate phosphodiesterase beta-2 [K05858; EC 3.1.4.11]
plcb1 (103148043): 1-phosphatidylinositol 4,5-bisphosphate phosphodiesterase beta-1 isoform X1 [K05858; EC 3.1.4.11]
plcb1 (103150346): 1-phosphatidylinositol 4,5-bisphosphate phosphodiesterase beta-1-like [K05858; EC 3.1.4.11]
plcb3 (103154084): 1-phosphatidylinositol 4,5-bisphosphate phosphodiesterase beta-3-like isoform X2 [K05858; EC 3.1.4.11]
103132365: calcineurin subunit B type 1-like isoform X1 [K06268]
ppp3r1a (103137378): calcineurin subunit B type 1 [K06268]
rac2 (103156059): Ras-related C3 botulinum toxin substrate 2 [K07860]
rac3b (103142434): Ras-related C3 botulinum toxin substrate 3 [K07861]
gpc4 (103139868): glypican 4 [K08110]
lgr6 (103149629): leucine-rich repeat-containing G-protein coupled receptor 6 isoform X1 [K08399]
csnk1a1 (103132016): casein kinase I isoform X1 [K08957; EC 2.7.11.1]
csnk1e (103129173): casein kinase I-like isoform X1 [K08960; EC 2.7.11.1]
103143618: casein kinase I [K08960; EC 2.7.11.1]
ccnd2a (103155804): G1/S-specific cyclin-D2-like [K10151]
ccnd3 (103150666): G1/S-specific cyclin-D3 [K10152]
bambia (103149360): BMP and activin membrane-bound inhibitor [K10162]
sirt1 (103148255): NAD-dependent protein deacetylase sirtuin-1 [K11411; EC 2.3.1.286]
rnf43 (103133837): E3 ubiquitin-protein ligase RNF43 [K15694; EC 2.3.2.27]
znrf3 (103134936): E3 ubiquitin-protein ligase ZNRF3 isoform X1 [K16273; EC 2.3.2.27]
sost (107832938): sclerostin [K16834]
nfatc2b (103134566): nuclear factor of activated T-cells, cytoplasmic 2-like [K17332]
nfatc2a (103152503): nuclear factor of activated T-cells, cytoplasmic 2 isoform X1 [K17332]
nfatc3a (103132293): nuclear factor of activated T-cells, cytoplasmic 3-like [K17333]
nfatc4 (103137965): nuclear factor of activated T-cells, cytoplasmic 4 [K17334]
103134220: rho-associated protein kinase 2-like isoform X1 [K17388; EC 2.7.11.39]
rock2a (103154401): rho-associated protein kinase 2 [K17388; EC 2.7.11.39]
103155428: rho-associated protein kinase 2-like [K17388; EC 2.7.11.39]
rspo1 (103141530): R-spondin 1 [K19471]
invs (103140867): inversin [K19626]
103129836: protein kinase C beta type-like isoform X1 [K19662; EC 2.7.11.13]
prkcbb (103147426): protein kinase C beta type isoform X1 [K19662; EC 2.7.11.13]
prkcg (103136673): protein kinase C gamma type-like isoform X1 [K19663; EC 2.7.11.13]
notum2 (103131724): carboxylesterase notum2-like [K19882; EC 3.1.1.98]
notum1a (103140967): palmitoleoyl-protein carboxylesterase NOTUM [K19882; EC 3.1.1.98]
notum1b (103150506): palmitoleoyl-protein carboxylesterase notum1a-like [K19882; EC 3.1.1.98]
ankrd6a (103138808): ankyrin repeat domain-containing protein 6 [K21435]
ankrd6b (103150847): ankyrin repeat domain-containing protein 6 [K21435]
ccn4a (103135025): CCN family member 4 [K22471]
rspo4 (103143250): R-spondin 2 [K23097]
rspo2 (103145468): R-spondin 2 [K23097]
103136649: R-spondin-3-like [K23098]
cby1 (103129180): protein chibby 1 [K23402]
ctnnd2 (103135280): catenin delta-2 [K23491]
ctnnd2b (103151547): catenin delta-2 [K23491]
smad3b (103141273): mothers against decapentaplegic homolog 3 [K23605]
103146174: mothers against decapentaplegic homolog 3 [K23605]
frzb (103151394): secreted frizzled-related protein 3 [K25481]
ccdc88c (103154199): protein Daple [K25811]
103146327: protein APCDD1 [K25812]
lzts2a (103147727): leucine zipper putative tumor suppressor 2 [K26471]
lzts2 (103151646): leucine zipper putative tumor suppressor 2 [K26471]

The pathway described above: Wnt signaling pathway - Poecilia formosa (Amazon molly)
KEGG pathway pfor04310
Class: Environmental Information Processing > Signal transduction
